Glutathione biosynthesis in Pyrrhoderma noxium

Class: Sulfur metabolism. Proteins placed by automatic annotation (unreviewed entries).

Sub-pathway: glutathione from L-cysteine and L-glutamate
Step 2 of 2: glutathione synthase (EC 6.3.2.3). Genes: PNOK_0692500 (A0A286UB92)
  gamma-L-glutamyl-L-cysteine + glycine + ATP = glutathione + ADP + phosphate + H(+) [RHEA:13557]

Not placed at a step:
Other members. Genes: PNOK_0554900 (A0A286UGG3)
